Urea degradation in Hyphomicrobium facile

Class: Nitrogen metabolism. Proteins placed by automatic annotation (unreviewed entries).

Sub-pathway: CO(2) and NH(3) from urea (urease route)
Step 1 of 1: urease (EC 3.5.1.5). Genes: ureC (SAMN04488557_2299, A0A1I7NI81), ureB (SAMN04488557_2300, A0A1I7NI82), ureA (SAMN04488557_2301, A0A1I7NIG5)
  urea + 2 H2O + H(+) = hydrogencarbonate + 2 NH4(+) [RHEA:20557]
